Organism: Candidatus Aminicenantes bacterium, genome GCA_020344415.1 (Other_Bacteria); 9 of 10 orthologous groups of one pathway present.

- PyrB, Asparta (COG0540; Hte carbamoyltransferase, catalytic subunit): JSV96_03860 (UCC40590.1, 505 aa), JSV96_11765 (UCC38501.1, 312 aa)
- AllB, Dihydroorotase (COG0044; EC 3.5.2.3): JSV96_10545 (UCC38278.1, 391 aa), JSV96_11770 (UCC38502.1, 439 aa)
- PyrD, Dihydroorotate dehydrogenase (COG0167; EC 1.3.5.2): JSV96_10735 (UCC38311.1, 301 aa), JSV96_15735 (UCC39232.1, 330 aa)
- PyrE, Orotate phosphoribosyltransferase (COG0461; EC 2.4.2.10): JSV96_03865 (UCC40591.1, 227 aa)
- PyrF, Orotidine-5'-phosphate decarboxylase (COG0284; EC 4.1.1.23): JSV96_10740 (UCC38312.1, 251 aa)
- Adk, Adenylate kinase (COG0563; EC 2.7.4.3): JSV96_09785 (UCC41679.1, 223 aa)
- PyrH, Uridylate kinase (COG0528; EC 2.7.4.22): JSV96_03005 (UCC40435.1, 239 aa)
- Ndk, Nucleoside diphosphate kinase (COG0105; EC 2.7.4.6): JSV96_07520 (UCC41262.1, 108 aa)
- PyrG, CTP synthase (UTP-ammonia lyase) (COG0504; EC 6.3.4.2): JSV96_08540 (UCC41775.1, 86 aa), JSV96_16390 (UCC39353.1, 194 aa)
Not found in this genome: PyrC (COG0418)

Pathway or system: Pyrimidine biosynthesis.
